L-lysine degradation via saccharopine pathway in Kangsaoukella pontilimi

Class: Amino-acid degradation. Proteins placed by automatic annotation (unreviewed entries).

Sub-pathway: glutaryl-CoA from L-lysine
Step 6 of 6: dihydrolipoyllysine-residue succinyltransferase (EC 2.3.1.61). Genes: odhB (GQ651_17670, A0A7C9MSW9)
  N(6)-[(R)-dihydrolipoyl]-L-lysyl-[protein] + succinyl-CoA = N(6)-[(R)-S(8)-succinyldihydrolipoyl]-L-lysyl-[protein] + CoA [RHEA:15213]
